MapMan bin: mitochondrial electron transport / ATP synthesis > cytochrome c reductase;protein > targeting > unknown
Species: Chlamydomonas reinhardtii
Database: MapMan bin assignment (MapMan 3, JGI v5.5)
Parent bin: mitochondrial electron transport / ATP synthesis > cytochrome c reductase;protein > targeting

Genes assigned to this bin (1):
- CHLRE_01g052050v5 (uncharacterized protein)
